RNA biosynthesis > RNA polymerase II-dependent transcription > pre-initiation complex > TFIId basal transcription regulation complex > TATA box-binding protein (TBP) component
Arabidopsis thaliana, MapMan bin assignment (Mercator4 X4, Ensembl Plants 39)

Identifier: 15.3.2.3.1
Parent bin: RNA biosynthesis > RNA polymerase II-dependent transcription > pre-initiation complex > TFIId basal transcription regulation complex

Genes assigned to this bin (2):
- TBP1
- TBP2 (TATA binding protein 2)
